One subsystem of Gut microbiome atlas model msp_0926, a genome-scale metabolic model of unclassified Dialister (metagenomic species pangenome msp_0926): 49 reactions.
The model file names no subsystems; reactions are grouped by the subsystem or pathway that their identifiers have in BiGG, VMH, KEGG or MetaCyc, so a group may be only a fragment of its pathway.

reaction | equation | compartment | EC | gene rule | PMID
5-Aminolevulinate hydro-lyase(adding 5-aminolevulinate and | 2 5-Aminolevulinate -> 2 H2O + H+ + Porphobilinogen | cytosol | 4.2.1.24 | - | -
Porphobilinogen ammonia-lyase (polymerizing) | H2O + 4 Porphobilinogen -> 4 NH3 + Hydroxymethylbilane | cytosol | 2.5.1.61, 4.3.1.8 | - | -
Hydroxymethylbilane hydro-lyase(cyclizing) | Hydroxymethylbilane <-> H2O + UroporphyrinogenIII | cytosol | 4.2.1.75 | - | -
S-Adenosyl-L-methionine:uroporphyrin-III C-methyltransferase | 2 S-Adenosyl-L-methionine + UroporphyrinogenIII <-> 2 S-Adenosyl-homocysteine + 2 H+ + Precorrin 2 | cytosol | 2.1.1.107 | - | -
S-Adenosyl-L-methionine:precorrin-4 C20-methyltransferase | S-Adenosyl-L-methionine + H+ + Precorrin 2 <-> S-Adenosyl-homocysteine + Precorrin 3A | cytosol | 2.1.1.130 | - | -
S-Adenosyl-L-methionine:1-precorrin-6Y C5,15-methyltransferase | 2 S-Adenosyl-L-methionine + Precorrin 6B <-> CO2 + 2 S-Adenosyl-homocysteine + 2 H+ + Precorrin 8 | cytosol | 2.1.1.132 | - | -
S-Adenosyl-L-methionine:precorrin-3B C17-methyltransferase | S-Adenosyl-L-methionine + Precorrin 3B <-> S-Adenosyl-homocysteine + 2 H+ + Precorrin 4 | cytosol | 2.1.1.131 | - | -
S-adenosyl-L-methionine:precorrin-4 C11 methyltransferase | S-Adenosyl-L-methionine + Precorrin 4 <-> S-Adenosyl-homocysteine + H+ + Precorrin 5 | cytosol | 2.1.1.133 | - | -
precorrin-3B C17-methyltransferase | S-Adenosyl-L-methionine + Cobalt-precorrin 3 <-> S-Adenosyl-homocysteine + H+ + Cobalt-precorrin 4 | cytosol | 2.1.1.131 | - | -
cobalt-precorrin-4 methyltransferase | S-Adenosyl-L-methionine + Cobalt-precorrin 4 <-> S-Adenosyl-homocysteine + Cobalt-precorrin 5 | cytosol | 2.1.1.133 | - | -
rxn07587 | S-Adenosyl-homocysteine + H+ + Cobalt-precorrin 6 -> S-Adenosyl-L-methionine + Cobalt-precorrin 5B | cytosol | 2.1.1.195 | - | -
coproporphyrinogen-III:S-adenosyl-L-methionine | 2 S-Adenosyl-L-methionine + CoproporphyrinogenIII <-> 2 CO2 + 2 L-Methionine + ProtoporphyrinogenIX + 2 5'-Deoxyadenosine | cytosol | 1.3.99.22 | - | -
S-adenosyl-L-methionine:cobalt-factor-II C20-methyltransferase | S-Adenosyl-L-methionine + Cobalt-precorrin 2 <-> S-Adenosyl-homocysteine + Cobalt-factor III | cytosol | 2.1.1.151 | - | -
rxn07588 | S-Adenosyl-homocysteine + H+ + Cobalt-precorrin 7 -> S-Adenosyl-L-methionine + Cobalt-precorrin 6B | cytosol | 2.1.1.-, 2.1.1.132 | - | -
precorrin-6A reductase | NADPH + H+ + Cobalt-precorrin 6 <-> NADP + Cobalt-precorrin 6B | cytosol | 1.3.1.54 | - | -
rxn07589 | CO2 + S-Adenosyl-homocysteine + Cobalt-precorrin 8 -> S-Adenosyl-L-methionine + Cobalt-precorrin 7 | cytosol | 2.1.1.196 | - | -
rxn07586 | H+ + Acetaldehyde + Cobalt-precorrin 5B -> H2O + Cobalt-precorrin 5 | cytosol | 3.7.1.12 | - | -
Precorrin 8X 11,12-methylmutase | H+ + Precorrin 8 <-> Hydrogenobyrinate | cytosol | 5.4.1.2 | - | -
rxn06887 | 2 H2O + 2 ATP + 2 L-Glutamine + Hydrogenobyrinate <-> 2 ADP + 2 Phosphate + 2 L-Glutamate + 2 H+ + Hydrogenobyrinate diamide | cytosol | 6.3.5.9 | - | -
adenosylcobyric acid synthase (glutamine-hydrolysing) | 4 H2O + 4 ATP + 4 L-Glutamine + Adenosyl cobyrinate diamide <-> 4 ADP + 4 Phosphate + 4 L-Glutamate + 4 H+ + Adenosylcobyric acid | cytosol | 6.3.5.10 | - | -
L-Glutamate:tRNA(Glu) ligase (AMP-forming) | ATP + L-Glutamate + H+ + tRNA-Glu -> PPi + AMP + L-Glutamyl-tRNA-Glu | cytosol | 6.1.1.17, 6.1.1.24 | - | -
L-glutamate-semialdehyde: NADP+ | NADPH + H+ + L-Glutamyl-tRNA-Glu <-> NADP + L-Glutamate1-semialdehyde + tRNA-Glu | cytosol | 1.2.1.70 | - | -
(S)-4-Amino-5-oxopentanoate 4,5-aminomutase | 5-Aminolevulinate <-> L-Glutamate1-semialdehyde | cytosol | 5.4.3.8 | - | -
rxn06979 | 2 H2O + 2 ATP + 2 L-Glutamine + Cobyrinate <-> 2 ADP + 2 Phosphate + 2 L-Glutamate + 2 H+ + Cob(II)yrinate diamide | cytosol | 6.3.1.- | - | -
cobaltochelatase | H2O + ATP + Co2+ + Hydrogenobyrinate diamide <-> ADP + Phosphate + 2 H+ + Cob(II)yrinate diamide | cytosol | 6.6.1.2 | - | -
adenosylcobyric acid:(R)-1-aminopropan-2-yl phosphate ligase | ATP + (R)-1-Aminopropan-2-yl phosphate + Adenosylcobyric acid <-> ADP + Phosphate + 2 H+ + Adenosyl cobinamide phosphate | cytosol | 6.3.1.10 | - | -
Adenosyl cobinamide kinase | ADP + H+ + Adenosyl cobinamide phosphate -> ATP + Adenosyl cobinamide | cytosol | 2.7.1.156 | - | -
adenosylcobinamide amidohydrolase | H2O + Adenosyl cobinamide -> 1-Aminopropan-2-ol + Adenosylcobyric acid | cytosol | 3.5.1.90 | - | -
ATP:cobinamide Cobeta-adenosyltransferase | Triphosphate + Adenosyl cobinamide -> ATP + Cobinamide | cytosol | 2.5.1.17 | - | -
adenosylcobyric acid:(R)-1-aminopropan-2-ol ligase (ADP-forming) | ADP + Phosphate + H+ + Adenosyl cobinamide -> ATP + 1-Aminopropan-2-ol + Adenosylcobyric acid | cytosol | 6.3.1.10 | - | -
Adenosyl cobinamide phosphate guanyltransferase | GTP + H+ + Adenosyl cobinamide phosphate <-> PPi + Adenosylcobinamide-GDP | cytosol | 2.7.7.62 | - | -
Adenosylcobalamin 5'-phosphate synthase | alpha-Ribazole + Adenosylcobinamide-GDP <-> GMP + Calomide | cytosol | 2.7.8.26 | - | -
cob(I)alamin adenosyltransferase | ATP + Cbl <-> Calomide + Triphosphate | cytosol | 2.5.1.17 | - | -
ATP:cob(I)yrinic acid-a,c-diamide Cobeta-adenosyltransferase | Triphosphate + Adenosyl cobyrinate diamide -> ATP + Cob(I)yrinate diamide | cytosol | 2.5.1.17 | - | -
rxn04413 | GDP + H+ + Adenosyl cobinamide phosphate -> GTP + Adenosyl cobinamide | cytosol | 2.7.1.156 | - | -
Uroporphyrinogen-III carboxy-lyase | 4 H+ + UroporphyrinogenIII <-> 4 CO2 + CoproporphyrinogenIII | cytosol | 4.1.1.37 | - | -
Bilirubin:NAD+ oxidoreductase | NADH + H+ + Biliverdin -> NAD + Bilirubin | cytosol | 1.3.1.24 | - | -
Bilirubin:NADP+ oxidoreductase | NADPH + H+ + Biliverdin -> NADP + Bilirubin | cytosol | 1.3.1.24 | - | -
S-Adenosyl-L-methionine:uroporphyrin-III C-methyltransferase | 2 H+ + Siroheme -> Sirohydrochlorin + Fe2+ | cytosol | 4.99.1.4 | - | -
S-Adenosyl-L-methionine:uroporphyrin-III C-methyltransferase | NADH + H+ + Sirohydrochlorin -> NAD + Precorrin 2 | cytosol | 1.3.1.76, 2.1.1.107 | - | -
Protoporphyrin ferro-lyase | Protoporphyrin + Fe2+ -> Heme + 2 H+ | cytosol | 4.99.1.1 | - | -
Mg-protoporphyrin IX magnesium-lyase | H2O + ATP + Mg + Protoporphyrin <-> ADP + Phosphate + 3 H+ + Mg-protoporphyrin IX | cytosol | 6.6.1.1 | - | -
Nicotinate-nucleotide:dimethylbenzimidazole | Nicotinate ribonucleotide + Dimethylbenzimidazole <-> H+ + Niacin + alpha-Ribazole 5'-phosphate | cytosol | 2.4.2.21 | - | -
alpha-ribazole 5-phosphate phosphatase | H2O + alpha-Ribazole 5'-phosphate -> Phosphate + H+ + alpha-Ribazole | cytosol | 3.1.3.73 | - | -
Uroporphyrinogen I carboxy-lyase | 4 H+ + UroporphyrinogenI <-> 4 CO2 + CoproporphyrinogenI | cytosol | 4.1.1.37 | - | -
precorrin-6Y:NADP+ oxidoreductase | NADP + Precorrin 6B <-> NADPH + H+ + Precorrin 6A | cytosol | 1.3.1.54 | - | -
sirohydrochlorin cobalt-lyase | Cobalt-precorrin 2 -> 2 H+ + Co2+ + Sirohydrochlorin | cytosol | 4.99.1.3 | - | -
precorrin-8X methylmutase | Cobalt-precorrin 8 <-> Cobyrinate | cytosol | 5.4.1.2 | - | -
L-threonine-O-3-phosphate carboxy-lyase | H+ + L-Threonine phosphate -> CO2 + (R)-1-Aminopropan-2-yl phosphate | cytosol | 4.1.1.81 | - | -

Subsystem: Porphyrin and chlorophyll metabolism